A KEGG organism pathway
Organism: Molothrus aeneus (bronzed cowbird) (Eukaryotes > Animals > Birds > Passeriformes)
Derived from the reference map by orthology, which does not show that the pathway is active here.
Only part of this genome's gene assignments is listed here.

Reaction sequence 1 (genes listed for only part of it)
(1) Uracil <=> 5,6-Dihydrouracil. 5,6-Dihydrouracil + NADP+ <=> Uracil + NADPH + H+ (R00978, EC 1.3.1.2). Catalysed by dihydropyrimidine dehydrogenase (NADP+): DPYD (136559919).
(2) 5,6-Dihydrouracil <=> 3-Ureidopropionate. Reaction R02269.
(3) 3-Ureidopropionate => beta-Alanine. 3-Ureidopropionate + H2O <=> beta-Alanine + CO2 + Ammonia (R00905, EC 3.5.1.6). Catalysed by beta-ureidopropionase: UPB1 (136564326).
(4) New starting compound: Thymine <=> (R)-5,6-Dihydrothymine. (R)-5,6-Dihydrothymine + NADP+ <=> Thymine + NADPH + H+ (R01415, EC 1.3.1.2). Catalysed by dihydropyrimidine dehydrogenase (NADP+): DPYD.
(5) (R)-5,6-Dihydrothymine <=> (R)-3-Ureidoisobutyrate. Reaction R03055.
(6) (R)-3-Ureidoisobutyrate => (R)-3-Amino-2-methylpropanoate. (R)-3-Ureidoisobutyrate + H2O <=> (R)-3-Amino-2-methylpropanoate + CO2 + Ammonia (R04666, EC 3.5.1.6). Catalysed by beta-ureidopropionase: UPB1.

Reaction sequence 2 (genes listed for only part of it)
(1) UMP <=> UDP. ATP + UMP <=> ADP + UDP (R00158, EC 2.7.4.14). Catalysed by UMP-CMP kinase: CMPK1 (136560247).
(2) UDP <=> UTP. Reaction R00156.
(3) UTP => CTP. ATP + UTP + Ammonia <=> ADP + Orthophosphate + CTP (R00571, EC 6.3.4.2). Catalysed by CTP synthase: CTPS1 (136566039), CTPS2 (136571284). Alternatively: ATP + UTP + L-Glutamine + H2O <=> ADP + Orthophosphate + CTP + L-Glutamate (R00573, EC 6.3.4.2). Catalysed by CTP synthase: CTPS1, CTPS2.
(4) CTP <=> CDP. Reaction R00570.

Reaction sequence 3 (genes listed for only part of it)
(1) UDP => dUDP. dUDP + Thioredoxin disulfide + H2O <=> Thioredoxin + UDP (R02018, EC 1.17.4.1). Catalysed by ribonucleoside-diphosphate reductase subunit M1: RRM1 (136571354); ribonucleoside-diphosphate reductase subunit M2: RRM2 (136554057), RRM2B (136565960).
(2) dUDP <=> dUTP. Reaction R02331.
(3) dUTP => dUMP. dUTP + H2O <=> dUMP + Diphosphate (R02100, EC 3.6.1.23). Catalysed by dUTP diphosphatase: DUT (136562112).
(4) dUMP => dTMP. Reaction R02101 or R06613.
(5) dTMP => dTDP. ATP + dTMP <=> ADP + dTDP (R02094, EC 2.7.4.9). Catalysed by dTMP kinase: DTYMK (136560879).
(6) dTDP <=> dTTP. Reaction R02093.

Further reactions
- L-Glutamine => Carbamoyl phosphate. 2 ATP + L-Glutamine + HCO3- + H2O <=> 2 ADP + Orthophosphate + L-Glutamate + Carbamoyl phosphate (R00575, EC 6.3.5.5). Catalysed by carbamoyl-phosphate synthase / aspartate carbamoyltransferase / dihydroorotase: CAD (136555120).
- Carbamoyl phosphate => N-Carbamoyl-L-aspartate. Carbamoyl phosphate + L-Aspartate <=> Orthophosphate + N-Carbamoyl-L-aspartate (R01397, EC 2.1.3.2). Catalysed by carbamoyl-phosphate synthase / aspartate carbamoyltransferase / dihydroorotase: CAD.
- N-Carbamoyl-L-aspartate <=> (S)-Dihydroorotate. (S)-Dihydroorotate + H2O <=> N-Carbamoyl-L-aspartate (R01993, EC 3.5.2.3). Catalysed by carbamoyl-phosphate synthase / aspartate carbamoyltransferase / dihydroorotase: CAD.
- Orotate + 5-Phospho-alpha-D-ribose 1-diphosphate <=> Orotidine 5'-phosphate. Orotidine 5'-phosphate + Diphosphate <=> Orotate + 5-Phospho-alpha-D-ribose 1-diphosphate (R01870, EC 2.4.2.10). Catalysed by uridine monophosphate synthetase: UMPS (136558716).
- Orotidine 5'-phosphate => UMP. Orotidine 5'-phosphate <=> UMP + CO2 (R00965, EC 4.1.1.23). Catalysed by uridine monophosphate synthetase: UMPS.
- UMP => Uridine. UMP + H2O <=> Uridine + Orthophosphate (R00963, EC 3.1.3.5). Catalysed by 5'-nucleotidase: NT5C1B (136554859), 136557614, NT5C2 (136559205), NT5M (136563624), NT5C1A (136565897), NT5C (136566495), 136567630.
- Uridine => UMP. ATP + Uridine <=> ADP + UMP (R00964, EC 2.7.1.48). Catalysed by uridine kinase: 136554178, UCK2 (136559928), UCKL1 (136563902), UCK1 (136564579).
- Uracil <=> Pseudouridine 5'-phosphate. Uracil + D-Ribose 5-phosphate <=> Pseudouridine 5'-phosphate + H2O (R01055, EC 4.2.1.70). Catalysed by pseudouridylate synthase / pseudouridine kinase: 136557211.
- Uridine => UMP. UTP + Uridine <=> UDP + UMP (R00967). Catalysed by uridine kinase: 136554178, UCK2, UCKL1, UCK1.
- Uridine => UMP. GTP + Uridine <=> GDP + UMP (R00968, EC 2.7.1.48). Catalysed by uridine kinase: 136554178, UCK2, UCKL1, UCK1.
- Uridine => UMP. ITP + Uridine <=> IDP + UMP (R00970). Catalysed by uridine kinase: 136554178, UCK2, UCKL1, UCK1.
- Uridine <=> Uracil. Uridine + Orthophosphate <=> Uracil + alpha-D-Ribose 1-phosphate (R01876, EC 2.4.2.3). Catalysed by uridine phosphorylase: UPP1 (136554014), UPP2 (136559120).
- Uridine => UMP. dGTP + Uridine <=> dGDP + UMP (R01880). Catalysed by uridine kinase: 136554178, UCK2, UCKL1, UCK1.
- Uridine => UMP. dTTP + Uridine <=> dTDP + UMP (R02097). Catalysed by uridine kinase: 136554178, UCK2, UCKL1, UCK1.
- Uridine => UMP. dCTP + Uridine <=> dCDP + UMP (R02327). Catalysed by uridine kinase: 136554178, UCK2, UCKL1, UCK1.
- Uridine => UMP. dUTP + Uridine <=> dUDP + UMP (R02332). Catalysed by uridine kinase: 136554178, UCK2, UCKL1, UCK1.
- UDP => UMP. UDP + H2O <=> UMP + Orthophosphate (R00155, EC 3.6.1.5, 3.6.1.6). Catalysed by apyrase: ENTPD1 (136559572), ENTPD3 (136560100), ENTPD8 (136564706), 136564748; ectonucleoside triphosphate diphosphohydrolase 5/6: ENTPD6 (136554292), ENTPD5 (136558415); soluble calcium-activated nucleotidase 1: CANT1 (136566767); ectonucleoside triphosphate diphosphohydrolase 4: ENTPD4 (136567635).
- dUMP => dUDP. ATP + dUMP <=> ADP + dUDP (R02098, EC 2.7.4.9). Catalysed by dTMP kinase: DTYMK.
- dUMP => Deoxyuridine. dUMP + H2O <=> Deoxyuridine + Orthophosphate (R02102, EC 3.1.3.5, 3.1.3.89). Catalysed by 5'-nucleotidase: NT5C1B, 136557614, NT5C2, NT5M, NT5C1A, NT5C, 136567630; 5'-deoxynucleotidase: HDDC2 (136554780).
- Deoxyuridine => dUMP. ATP + Deoxyuridine <=> ADP + dUMP (R02099, EC 2.7.1.21). Catalysed by thymidine kinase: TK2 (136561114), TK1 (136566743).
- Deoxyuridine <=> Uracil. Deoxyuridine + Orthophosphate <=> Uracil + 2-Deoxy-D-ribose 1-phosphate (R02484, EC 2.4.2.3, 2.4.2.4). Catalysed by uridine phosphorylase: UPP1, UPP2; thymidine phosphorylase: TYMP (136556794).
- dTMP => Thymidine. dTMP + H2O <=> Thymidine + Orthophosphate (R01569, EC 3.1.3.5, 3.1.3.89). Catalysed by 5'-nucleotidase: NT5C1B, 136557614, NT5C2, NT5M, NT5C1A, NT5C, 136567630; 5'-deoxynucleotidase: HDDC2.
- Thymidine => dTMP. ATP + Thymidine <=> ADP + dTMP (R01567, EC 2.7.1.21). Catalysed by thymidine kinase: TK2, TK1.
- Thymidine <=> Thymine + 2-Deoxy-D-ribose 1-phosphate. Thymidine + Orthophosphate <=> Thymine + 2-Deoxy-D-ribose 1-phosphate (R01570, EC 2.4.2.4). Catalysed by thymidine phosphorylase: TYMP.
- dTDP => dTMP. dTDP + H2O <=> dTMP + Orthophosphate (R02092, EC 3.6.1.5). Catalysed by apyrase: ENTPD1, ENTPD3, ENTPD8, 136564748.
- dTTP => dTDP. dTTP + H2O <=> dTDP + Orthophosphate (R02095, EC 3.6.1.5). Catalysed by apyrase: ENTPD1, ENTPD3, ENTPD8, 136564748.
- dTTP => dTMP. dTTP + H2O <=> dTMP + Diphosphate (R11323, EC 3.6.1.9). Catalysed by ectonucleotide pyrophosphatase/phosphodiesterase family member 1/3: ENPP3 (136554761), ENPP1 (136554762).
- UTP => UDP. UTP + H2O <=> UDP + Orthophosphate (R00159, EC 3.6.1.5). Catalysed by apyrase: ENTPD1, ENTPD3, ENTPD8, 136564748.
- UTP => UMP. UTP + H2O <=> UMP + Diphosphate (R00662, EC 3.6.1.9). Catalysed by ectonucleotide pyrophosphatase/phosphodiesterase family member 1/3: ENPP3, ENPP1.
- CTP => CMP. CTP + H2O <=> CMP + Diphosphate (R00515, EC 3.6.1.9). Catalysed by ectonucleotide pyrophosphatase/phosphodiesterase family member 1/3: ENPP3, ENPP1.
- Cytidine => CMP. ATP + Cytidine <=> ADP + CMP (R00513, EC 2.7.1.48). Catalysed by uridine kinase: 136554178, UCK2, UCKL1, UCK1.
- CMP => Cytidine. CMP + H2O <=> Cytidine + Orthophosphate (R00511, EC 3.1.3.5). Catalysed by 5'-nucleotidase: NT5C1B, 136557614, NT5C2, NT5M, NT5C1A, NT5C, 136567630.
- Cytidine => CMP. UTP + Cytidine <=> UDP + CMP (R00516). Catalysed by uridine kinase: 136554178, UCK2, UCKL1, UCK1.
- CMP <=> CDP. ATP + CMP <=> ADP + CDP (R00512, EC 2.7.4.14). Catalysed by UMP-CMP kinase: CMPK1.
- CDP => CMP. CDP + H2O <=> CMP + Orthophosphate (R00514, EC 3.6.1.5). Catalysed by apyrase: ENTPD1, ENTPD3, ENTPD8, 136564748.
- CDP => dCDP. dCDP + Thioredoxin disulfide + H2O <=> Thioredoxin + CDP (R02024, EC 1.17.4.1). Catalysed by ribonucleoside-diphosphate reductase subunit M1: RRM1; ribonucleoside-diphosphate reductase subunit M2: RRM2, RRM2B.
- dCMP => Deoxycytidine. dCMP + H2O <=> Deoxycytidine + Orthophosphate (R01664, EC 3.1.3.5, 3.1.3.89). Catalysed by 5'-nucleotidase: NT5C1B, 136557614, NT5C2, NT5M, NT5C1A, NT5C, 136567630; 5'-deoxynucleotidase: HDDC2.
- Deoxycytidine => dCMP. ATP + Deoxycytidine <=> ADP + dCMP (R01666, EC 2.7.1.74). Catalysed by deoxycitidine/deoxyadenosine/deoxyguanosine kinase: DCK (136555877), 136563152.
- dCMP <=> dCDP. ATP + dCMP <=> ADP + dCDP (R01665, EC 2.7.4.14). Catalysed by UMP-CMP kinase: CMPK1.
- Deoxycytidine => Deoxyuridine. Deoxycytidine + H2O <=> Deoxyuridine + Ammonia (R02485, EC 3.5.4.5). Catalysed by cytidine deaminase: CDA (136565371).
- Cytidine => CMP. GTP + Cytidine <=> GDP + CMP (R00517, EC 2.7.1.48). Catalysed by uridine kinase: 136554178, UCK2, UCKL1, UCK1.
- Cytidine => CMP. dATP + Cytidine <=> dADP + CMP (R01548). Catalysed by uridine kinase: 136554178, UCK2, UCKL1, UCK1.
- Cytidine => Uridine. Cytidine + H2O <=> Uridine + Ammonia (R01878, EC 3.5.4.5). Catalysed by cytidine deaminase: CDA.
- Cytidine => CMP. dGTP + Cytidine <=> dGDP + CMP (R02091). Catalysed by uridine kinase: 136554178, UCK2, UCKL1, UCK1.
- Cytidine => CMP. dCTP + Cytidine <=> dCDP + CMP (R02371). Catalysed by uridine kinase: 136554178, UCK2, UCKL1, UCK1.
- Cytidine => CMP. dUTP + Cytidine <=> dUDP + CMP (R02372). Catalysed by uridine kinase: 136554178, UCK2, UCKL1, UCK1.
- CTP => CDP. CTP + H2O <=> CDP + Orthophosphate (R00569, EC 3.6.1.5). Catalysed by apyrase: ENTPD1, ENTPD3, ENTPD8, 136564748.
- P1,P4-Bis(5'-uridyl) tetraphosphate => UTP. P1,P4-Bis(5'-uridyl) tetraphosphate + H2O <=> UTP + UMP (R00969, EC 3.6.1.17). Catalysed by bis(5'-nucleosidyl)-tetraphosphatase: NUDT2 (136569174).
- Pseudouridine => Pseudouridine 5'-phosphate. ATP + Pseudouridine <=> ADP + Pseudouridine 5'-phosphate (R03315, EC 2.7.1.83). Catalysed by pseudouridylate synthase / pseudouridine kinase: 136557211.

The pathway described above: Pyrimidine metabolism - Molothrus aeneus (bronzed cowbird)
KEGG pathway maen00240
Class: Metabolism > Nucleotide metabolism
